Heme O biosynthesis in Rubricoccus marinus

Class: Porphyrin-containing compound metabolism. Proteins placed by automatic annotation (unreviewed entries).

Sub-pathway: heme O from protoheme
Step 1 of 1: heme o synthase (EC 2.5.1.141). Genes: ctaB (BSZ36_09045, A0A259TZW2)
  heme b + (2E,6E)-farnesyl diphosphate + H2O = Fe(II)-heme o + diphosphate [RHEA:28070]
